Murein Biosynthesis in Chlorobium tepidum TLS
Subsystem of EMBL GEMs Chlorobium tepidum TLS, a genome-scale metabolic model of Chlorobium tepidum TLS. It holds 11 reactions and 5 genes.
The model file names no subsystems; reactions are grouped by the subsystem or pathway that their identifiers have in BiGG, VMH, KEGG or MetaCyc, so a group may be only a fragment of its pathway.

1. Murein D,D-carboxypeptidase (murein5p3p) (periplasm), EC 3.4.16.4
   H2O + Two linked disacharide pentapeptide and tripeptide murein units (uncrosslinked, middle of chain) => D-Alanine + Two linked disacharide tetrapeptide and tripeptide murein units (uncrosslinked, middle of chain)  (periplasm)
   Genes: NP_662153.1

2. Murein polymerizing transglycosylase
   2 Undecaprenyl-diphospho-N-acetylmuramoyl-(N-acetylglucosamine)-L-ala-D-glu-meso-2,6-diaminopimeloyl-D-ala-D-ala [cytosol] => 2 H+ [cytosol] + 2 Undecaprenyl diphosphate [cytosol] + Two linked disacharide pentapeptide murein units (uncrosslinked, middle of chain) [periplasm]
   Genes: NP_660946.1 or NP_661082.1

3. Murein crosslinking transpeptidase 1A:(A2pm->D-ala) (periplasm)
   Two linked disacharide pentapeptide murein units (uncrosslinked, middle of chain) => D-Alanine + Two disacharide linked murein units, pentapeptide crosslinked tetrapeptide (A2pm->D-ala) (middle of chain)  (periplasm)
   Genes: NP_661082.1 or NP_661466.1

4. Murein D,D-carboxypeptidase (murein5px4p) (periplasm), EC 3.4.16.4
   H2O + Two disacharide linked murein units, pentapeptide crosslinked tetrapeptide (A2pm->D-ala) (middle of chain) => D-Alanine + Two disacharide linked murein units, tetrapeptide corsslinked tetrapeptide (A2pm->D-ala) (middle of chain)  (periplasm)
   Genes: NP_662153.1

5. Murein crosslinking transpeptidase 1B:(A2pm->A2pm) (periplasm)
   Two linked disacharide pentapeptide murein units (uncrosslinked, middle of chain) => D-Alanyl-D-alanine + Two disacharide linked murein units, pentapeptide corsslinked tripeptide (A2pm->A2pm) (middle of chain)  (periplasm)
   Genes: NP_661082.1 or NP_661466.1

6. Murein L,D-carboxypeptidase (murein5px3p) (periplasm), EC 3.4.17.13
   H2O + Two disacharide linked murein units, pentapeptide corsslinked tripeptide (A2pm->A2pm) (middle of chain) => D-Alanyl-D-alanine + Two disacharide linked murein units, tripeptide crosslinked tripeptide (A2pm->A2pm) (middle of chain)  (periplasm)

7. Murein D,D-carboxypeptidase (murein5p5p) (periplasm), EC 3.4.16.4
   H2O + Two linked disacharide pentapeptide murein units (uncrosslinked, middle of chain) => D-Alanine + Two linked disacharide pentapeptide and tetrapeptide murein units (uncrosslinked, middle of chain)  (periplasm)
   Genes: NP_662153.1

8. Murein D,D-carboxypeptidase (murein5p4p) (periplasm), EC 3.4.16.4
   H2O + Two linked disacharide pentapeptide and tetrapeptide murein units (uncrosslinked, middle of chain) => D-Alanine + Two linked disacharide tetrapeptide murein units (uncrosslinked, middle of chain)  (periplasm)
   Genes: NP_662153.1

9. Murein polymerizing transglycosylase 2 (three linked units)
   Undecaprenyl-diphospho-N-acetylmuramoyl-(N-acetylglucosamine)-L-ala-D-glu-meso-2,6-diaminopimeloyl-D-ala-D-ala [cytosol] + Two linked disacharide pentapeptide murein units (uncrosslinked, middle of chain) [periplasm] => H+ [cytosol] + Undecaprenyl diphosphate [cytosol] + Three linked disacharide pentapeptide murein units (uncrosslinked, middle of chain) [periplasm]
   Genes: NP_661082.1 or NP_662900.1

10. Murein crosslinking transpeptidase 1A:(A2pm->D-ala) (periplasm)
   Three linked disacharide pentapeptide murein units (uncrosslinked, middle of chain) => 2 D-Alanine + Three disacharide linked murein units (pentapeptide crosslinked tetrapeptide (A2pm->D-ala) tetrapeptide corsslinked tetrapeptide (A2pm->D-ala)) (middle of chain)  (periplasm)
   Genes: NP_661082.1 or NP_661466.1

11. Murein D,D-carboxypeptidase (murein5px4px4p) (periplasm), EC 3.4.16.4
   H2O + Three disacharide linked murein units (pentapeptide crosslinked tetrapeptide (A2pm->D-ala) tetrapeptide corsslinked tetrapeptide (A2pm->D-ala)) (middle of chain) => D-Alanine + Three disacharide linked murein units (tetrapeptide crosslinked tetrapeptide (A2pm->D-ala) & tetrapeptide corsslinked tetrapeptide (A2pm->D-ala)) (middle of chain)  (periplasm)
   Genes: NP_662153.1

Genes: NP_661082.1, NP_661466.1, NP_662153.1, NP_660946.1, NP_662900.1